Pathway: Oxidative phosphorylation - Marivivens sp. JLT3646
KEGG pathway don00190
Organism: Marivivens sp. JLT3646 (Prokaryotes > Bacteria > Alphaproteobacteria > Marivivens)
The steps and any description are KEGG's general ones. This genome's genes are matched to them by orthology.
Class: Metabolism > Energy metabolism

[Reactions]
  Succinate + Quinone => Fumarate + Hydroquinone. Quinone + Succinate <=> Hydroquinone + Fumarate (R02164, EC 1.3.5.1). Catalysed by succinate dehydrogenase flavoprotein subunit: BSK21_11410; succinate dehydrogenase iron-sulfur subunit: BSK21_11390; succinate dehydrogenase cytochrome b subunit: BSK21_11420; succinate dehydrogenase membrane anchor subunit: BSK21_11415.
  Ubiquinone + NADH + H+ => Ubiquinol + NAD+. Ubiquinone + NADH + H+ + 4 H+ <=> Ubiquinol + NAD+ + 4 H+ (R11945, EC 7.1.1.2). Catalysed by NADH-quinone oxidoreductase subunit A: BSK21_04645; NADH-quinone oxidoreductase subunit B: BSK21_04650; NADH-quinone oxidoreductase subunit C: BSK21_04655; NADH-quinone oxidoreductase subunit D: BSK21_04665; NADH-quinone oxidoreductase subunit E: BSK21_04675; NADH-quinone oxidoreductase subunit F: BSK21_04690; NADH-quinone oxidoreductase subunit G: BSK21_04710; NADH-quinone oxidoreductase subunit H: BSK21_04720; NADH-quinone oxidoreductase subunit I: BSK21_04725; NADH-quinone oxidoreductase subunit J: BSK21_04735; NADH-quinone oxidoreductase subunit K: BSK21_04740; NADH-quinone oxidoreductase subunit L: BSK21_04745; NADH-quinone oxidoreductase subunit M: BSK21_04750; NADH-quinone oxidoreductase subunit N: BSK21_04755.

[Other genes on the map]
  BSK21_13585: ubiquinol-cytochrome c reductase iron-sulfur subunit [K00411; EC 7.1.1.8]
  BSK21_13590: cytochrome b [K00412]
  BSK21_13595: cytochrome c1 [K00413]
  BSK21_11910: protoheme IX farnesyltransferase [K02257; EC 2.5.1.141]
  BSK21_11925: cytochrome c oxidase subunit 3 [K02276; EC 7.1.1.9]
  BSK21_09720: cytochrome c oxidase subunit I [K02274; EC 7.1.1.9]
  BSK21_11905: cytochrome c oxidase subunit II [K02275; EC 7.1.1.9]
  BSK21_11920: cytochrome c oxidase assembly protein [K02258]
  BSK21_06740: heme A synthase [K02259; EC 1.17.99.9]
  BSK21_12970: cytochrome-c oxidase, cbb3-type subunit I [K00404; EC 7.1.1.9]
  BSK21_12965: cytochrome-c oxidase, cbb3-type subunit II [K00405]
  BSK21_12960: cbb3-type cytochrome C oxidase subunit 3 [K00407]
  BSK21_12955: cytochrome-c oxidase, cbb3-type subunit III [K00406]
  BSK21_05645: cytochrome d terminal oxidase subunit 1 [K00425; EC 7.1.1.7]
  BSK21_05650: cytochrome d ubiquinol oxidase subunit II [K00426; EC 7.1.1.7]
  BSK21_05655: cyd operon protein YbgT [K00424; EC 7.1.1.7]
  BSK21_02100: cytochrome c family protein [K08738]
  BSK21_04385: cytochrome C [K08738]
  BSK21_12025: cytochrome C [K08738]
  BSK21_10630: F0F1 ATP synthase subunit alpha [K02111; EC 7.1.2.2, 7.2.2.1]
  BSK21_10620: F0F1 ATP synthase subunit beta [K02112; EC 7.1.2.2, 7.2.2.1]
  BSK21_10625: F0F1 ATP synthase subunit gamma [K02115]
  BSK21_10635: ATP synthase F1 subunit delta [K02113]
  atpC (BSK21_10615): F0F1 ATP synthase subunit epsilon [K02114]
  BSK21_02585: F0F1 ATP synthase subunit A [K02108]
  BSK21_02595: ATP F0F1 synthase subunit B' [K02109]
  BSK21_02600: ATP F0F1 synthase subunit B [K02109]
  BSK21_02590: F0F1 ATP synthase subunit C [K02110]
  BSK21_10570: manganese-dependent inorganic pyrophosphatase [K15986; EC 3.6.1.1]
  BSK21_08335: RNA degradosome polyphosphate kinase [K00937; EC 2.7.4.1]
  BSK21_06695: polyphosphate kinase 2 [K22468; EC 2.7.4.34]
  BSK21_12045: polyphosphate kinase 2 [K22468; EC 2.7.4.34]

[Modules complete in this genome]
  Cytochrome c oxidase, cbb3-type (M00156)
  Cytochrome bd ubiquinol oxidase (M00153)
  NADH:quinone oxidoreductase, prokaryotes (M00144)
  Succinate dehydrogenase, prokaryotes (M00149)
  Cytochrome bc1 complex respiratory unit (M00151)
  Cytochrome c oxidase, prokaryotes (M00155)
  F-type ATPase, prokaryotes and chloroplasts (M00157)
